Pathway: Pyrimidine metabolism - Thermobaculum terrenum
KEGG pathway ttr00240
Organism: Thermobaculum terrenum (Prokaryotes > Bacteria > Chloroflexota > Thermobaculum)
Projected from a reference pathway through KEGG orthologs, so not all of it need apply to this organism.
Class: Metabolism > Nucleotide metabolism

## Pyrimidine deoxyribonucleotide biosynthesis, UDP => dTTP (module M00938, complete in this genome)
1) UDP => dUDP. dUDP + Thioredoxin disulfide + H2O <=> Thioredoxin + UDP (R02018, EC 1.17.4.1). Catalysed by ribonucleoside-diphosphate reductase alpha chain: Tter_0049, Tter_2414, Tter_2621; ribonucleoside-diphosphate reductase beta chain: Tter_2622.
2) dUDP <=> dUTP. ATP + dUDP <=> ADP + dUTP (R02331, EC 2.7.4.6). Catalysed by nucleoside-diphosphate kinase: Tter_1382.
3) dUTP => dUMP. dUTP + H2O <=> dUMP + Diphosphate (R02100, EC 3.6.1.23). Catalysed by dUTP diphosphatase: Tter_0085.
4) dUMP => dTMP. 5,10-Methylenetetrahydrofolate + dUMP + NADPH + H+ <=> Tetrahydrofolate + dTMP + NADP+ (R06613, EC 2.1.1.148). Catalysed by thymidylate synthase (FAD): Tter_0028.
5) dTMP => dTDP. ATP + dTMP <=> ADP + dTDP (R02094, EC 2.7.4.9). Catalysed by dTMP kinase: Tter_0683.
6) dTDP <=> dTTP. ATP + dTDP <=> ADP + dTTP (R02093, EC 2.7.4.6). Catalysed by nucleoside-diphosphate kinase: Tter_1382.

## Pyrimidine ribonucleotide biosynthesis, UMP => UDP/UTP,CDP/CTP (module M00052, complete in this genome)
1) UMP <=> UDP. ATP + UMP <=> ADP + UDP (R00158, EC 2.7.4.22). Catalysed by uridylate kinase: Tter_1518.
2) UDP <=> UTP. ATP + UDP <=> ADP + UTP (R00156, EC 2.7.4.6). Catalysed by nucleoside-diphosphate kinase: Tter_1382.
3) UTP => CTP. ATP + UTP + Ammonia <=> ADP + Orthophosphate + CTP (R00571, EC 6.3.4.2). Catalysed by CTP synthase: Tter_0071. Alternatively: ATP + UTP + L-Glutamine + H2O <=> ADP + Orthophosphate + CTP + L-Glutamate (R00573, EC 6.3.4.2). Catalysed by CTP synthase: Tter_0071.
4) CTP <=> CDP. ATP + CDP <=> ADP + CTP (R00570, EC 2.7.4.6). Catalysed by nucleoside-diphosphate kinase: Tter_1382.

## Deoxyribonucleotide biosynthesis, ADP/GDP/CDP/UDP => dATP/dGTP/dCTP/dUTP (module M00053, complete in this genome)
1) ADP => dADP. dADP + Thioredoxin disulfide + H2O <=> Thioredoxin + ADP (R02017, EC 1.17.4.1). Catalysed by ribonucleoside-diphosphate reductase alpha chain: Tter_0049, Tter_2414, Tter_2621; ribonucleoside-diphosphate reductase beta chain: Tter_2622.
2) dADP => dATP. ATP + dADP <=> ADP + dATP (R01137, EC 2.7.4.6). Catalysed by nucleoside-diphosphate kinase: Tter_1382.
3) New starting compound: GDP => dGDP. dGDP + Thioredoxin disulfide + H2O <=> GDP + Thioredoxin (R02019, EC 1.17.4.1). Catalysed by ribonucleoside-diphosphate reductase alpha chain: Tter_0049, Tter_2414, Tter_2621; ribonucleoside-diphosphate reductase beta chain: Tter_2622.
4) dGDP => dGTP. ATP + dGDP <=> ADP + dGTP (R01857, EC 2.7.4.6). Catalysed by nucleoside-diphosphate kinase: Tter_1382.
5) New starting compound: CDP => dCDP. dCDP + Thioredoxin disulfide + H2O <=> Thioredoxin + CDP (R02024, EC 1.17.4.1). Catalysed by ribonucleoside-diphosphate reductase alpha chain: Tter_0049, Tter_2414, Tter_2621; ribonucleoside-diphosphate reductase beta chain: Tter_2622.
6) dCDP <=> dCTP. ATP + dCDP <=> ADP + dCTP (R02326, EC 2.7.4.6). Catalysed by nucleoside-diphosphate kinase: Tter_1382.
7) New starting compound: UDP => dUDP. Reaction R02018 (Tter_0049, Tter_2414, Tter_2621, Tter_2622), as in step 1 of module M00938.
8) dUDP <=> dUTP. Reaction R02331 (Tter_1382), as in step 2 of module M00938.

## De novo pyrimidine biosynthesis, glutamine (+ PRPP) => UMP (module M00051, partly present)
1) L-Glutamine => Carbamoyl phosphate. 2 ATP + L-Glutamine + HCO3- + H2O <=> 2 ADP + Orthophosphate + L-Glutamate + Carbamoyl phosphate (R00575, EC 6.3.5.5). Catalysed by carbamoyl-phosphate synthase large subunit: Tter_1370; carbamoyl-phosphate synthase small subunit: Tter_1371.
2) Carbamoyl phosphate => N-Carbamoyl-L-aspartate. Carbamoyl phosphate + L-Aspartate <=> Orthophosphate + N-Carbamoyl-L-aspartate (R01397, EC 2.1.3.2). Catalysed by aspartate carbamoyltransferase catalytic subunit: Tter_1373.
3) N-Carbamoyl-L-aspartate <=> (S)-Dihydroorotate. (S)-Dihydroorotate + H2O <=> N-Carbamoyl-L-aspartate (R01993, EC 3.5.2.3). Catalysed by dihydroorotase: Tter_1372.
4) (S)-Dihydroorotate <=> Orotate. (S)-Dihydroorotate + Quinone <=> Orotate + Hydroquinone (R01868, EC 1.3.5.2). Catalysed by dihydroorotate dehydrogenase: Tter_0325.
5) Orotate + 5-Phospho-alpha-D-ribose 1-diphosphate <=> Orotidine 5'-phosphate. Orotidine 5'-phosphate + Diphosphate <=> Orotate + 5-Phospho-alpha-D-ribose 1-diphosphate (R01870, EC 2.4.2.10). Catalysed by orotate phosphoribosyltransferase: Tter_1368.
6) Orotidine 5'-phosphate => UMP. Orotidine 5'-phosphate <=> UMP + CO2 (R00965, EC 4.1.1.23). Catalysed by orotidine-5'-phosphate decarboxylase: Tter_1293.

## Further reactions
* Uracil => UMP. UMP + Diphosphate <=> Uracil + 5-Phospho-alpha-D-ribose 1-diphosphate (R00966, EC 2.4.2.9). Catalysed by uracil phosphoribosyltransferase: Tter_1755; pyrimidine operon attenuation protein / uracil phosphoribosyltransferase: Tter_1375.
* UMP => Uridine. UMP + H2O <=> Uridine + Orthophosphate (R00963, EC 3.1.3.-). Catalysed by pyrimidine 5'-nucleotidase: Tter_1476.
* dUMP => dUDP. ATP + dUMP <=> ADP + dUDP (R02098, EC 2.7.4.9). Catalysed by dTMP kinase: Tter_0683.
* dUMP => Deoxyuridine. dUMP + H2O <=> Deoxyuridine + Orthophosphate (R02102, EC 3.1.3.-). Catalysed by pyrimidine 5'-nucleotidase: Tter_1476.
* dTMP => Thymidine. dTMP + H2O <=> Thymidine + Orthophosphate (R01569, EC 3.1.3.-). Catalysed by pyrimidine 5'-nucleotidase: Tter_1476.
* dTTP => dTMP. dTTP + H2O <=> dTMP + Diphosphate (R11323, EC 3.6.1.-). Catalysed by nucleoside triphosphate pyrophosphatase: Tter_0693.
* UTP => UMP. UTP + H2O <=> UMP + Diphosphate (R00662, EC 3.6.1.-). Catalysed by nucleoside triphosphate pyrophosphatase: Tter_0693.
* CTP => CMP. CTP + H2O <=> CMP + Diphosphate (R00515, EC 3.6.1.-). Catalysed by nucleoside triphosphate pyrophosphatase: Tter_0693.
* CMP => Cytidine. CMP + H2O <=> Cytidine + Orthophosphate (R00511, EC 3.1.3.-). Catalysed by pyrimidine 5'-nucleotidase: Tter_1476.
* CMP <=> CDP. ATP + CMP <=> ADP + CDP (R00512, EC 2.7.4.25). Catalysed by CMP/dCMP kinase: Tter_0688.
* dCMP => Deoxycytidine. dCMP + H2O <=> Deoxycytidine + Orthophosphate (R01664, EC 3.1.3.-). Catalysed by pyrimidine 5'-nucleotidase: Tter_1476.
* dCMP <=> dCDP. ATP + dCMP <=> ADP + dCDP (R01665, EC 2.7.4.25). Catalysed by CMP/dCMP kinase: Tter_0688.
* 2'-Deoxy-5-hydroxymethylcytidine-5'-diphosphate => 2'-Deoxy-5-hydroxymethylcytidine-5'-triphosphate. 2'-Deoxy-5-hydroxymethylcytidine-5'-diphosphate + ATP <=> 2'-Deoxy-5-hydroxymethylcytidine-5'-triphosphate + ADP (R00139, EC 2.7.4.6). Catalysed by nucleoside-diphosphate kinase: Tter_1382.
* dCTP => dUTP. dCTP + H2O <=> dUTP + Ammonia (R02325, EC 3.5.4.13). Catalysed by dCTP deaminase: Tter_0084.

## Modules complete in this genome
* Pyrimidine ribonucleotide biosynthesis, UMP => UDP/UTP,CDP/CTP (M00052)
* Deoxyribonucleotide biosynthesis, ADP/GDP/CDP/UDP => dATP/dGTP/dCTP/dUTP (M00053)
* Pyrimidine deoxyribonucleotide biosynthesis, UDP => dTTP (M00938)
